EMBL GEMs Desulfurispora thermophila DSM 16022: Glycine, serine and threonine metabolism
Organism: Desulfurispora thermophila DSM 16022
3 reactions and 4 genes.
The model file names no subsystems; reactions are grouped by the subsystem or pathway that their identifiers have in BiGG, VMH, KEGG or MetaCyc, so a group may be only a fragment of its pathway.

- Betaine aldehyde + H2O + Nicotinamide adenine dinucleotide → Glycine betaine + 2 H+ + Nicotinamide adenine dinucleotide - reduced in the cytosol. Betaine-aldehyde dehydrogenase (EC 1.2.1.8), no gene assigned.
- Glycine + H+ + Lipoylprotein → CO2 + S Aminomethyldihydrolipoylprotein in the cytosol. Glycine-cleavage complex (EC 1.4.4.2), encoded by WP_018086235.1 and WP_018086236.1.
- Nicotinamide adenine dinucleotide + Dihydrolipoyl carrier protein LarG → H+ + Nicotinamide adenine dinucleotide - reduced + Lipoyl carrier protein LarG in the cytosol. Dihydrolipoamide dehydrogenase, encoded by WP_018086234.1 and WP_018086237.1.